# Sulfur relay system - Eucalyptus grandis (rose gum)
KEGG pathway egr04122
Organism: Eucalyptus grandis (rose gum) (Eukaryotes > Plants > Eudicots > Myrtle family)
Derived from the reference map by orthology, which does not show that the pathway is active here.
Class: Genetic Information Processing > Folding, sorting and degradation

Ubiquitin and ubiquitin-like proteins (Ubls) are signalling messengers that control many cellular functions, such as cell proliferation, apoptosis, and DNA repair. It is suggested that Ub-protein modification evolved from prokaryotic sulfurtransfer systems. Molybdenum cofactor (Moco) and thiamin are sulfur-containing cofactors whose biosynthesis includes a key sulfur transfer step that uses unique sulfur carrier proteins, MoaD and ThiS. Ubiquitin, MoaD, and ThiS are all structurally related proteins whose C-termini are activated through adenylation by homologous E1-like enzymes. s2T biosynthesis may share similar chemistry with Moco and thiamin synthesis. In Saccharomyces cerevisiae, Urm1 and Uba4 function as part of a ubl protein conjugation system, though they have sequence homology to bacterial sulfur-transfer enzymes and the ability to function in sulfur transfer.

## Interactions and regulation (reference wiring, genes placed by orthology)
- 104418408 [iscS] activates 104451026 [TST].
- 104451026 [TST] activates 104448196 [MOCS3].
- 104450302 [CTU1] activates 104444989 [CTU2].
- 104418408 [iscS] activates 104448196 [MOCS3].
- 104444290 [URM1] activates 104448196 [MOCS3].
- 104421443 [MOCS2B]/120289058 [MOCS2B] binds 104448196 [MOCS3] and 104449797 [MOCS2A].

## Genes
- 104418408: LOW QUALITY PROTEIN: cysteine desulfurase, mitochondrial [K04487; EC 2.8.1.7]
- 104451026: thiosulfate/3-mercaptopyruvate sulfurtransferase 1, mitochondrial [K01011; EC 2.8.1.1, 2.8.1.2]
- 104444290: ubiquitin-related modifier 1 homolog 2 [K12161]
- 104448196: adenylyltransferase and sulfurtransferase MOCS3 [K11996; EC 2.7.7.80, 2.8.1.11]
- 104450302: cytoplasmic tRNA 2-thiolation protein 1 [K14168; EC 2.7.7.-]
- 104444989: cytoplasmic tRNA 2-thiolation protein 2 [K14169]
- 104449797: molybdopterin synthase sulfur carrier subunit [K21232]
- 104421443: molybdopterin synthase catalytic subunit [K03635; EC 2.8.1.12]
- 120289058: molybdopterin synthase catalytic subunit-like [K03635; EC 2.8.1.12]
- 104433357: GTP 3',8-cyclase, mitochondrial [K03639; EC 4.1.99.22]
- 104443356: cyclic pyranopterin monophosphate synthase, mitochondrial isoform X1 [K03637; EC 4.6.1.17]
